Protein translocation > endoplasmic reticulum > GET post-translational insertion system
Physcomitrium patens, MapMan bin assignment (PLAZA 5.0)

Identifier: 23.3.2
Parent bin: Protein translocation > endoplasmic reticulum
Child terms with annotated genes: Protein translocation > endoplasmic reticulum > GET post-translational insertion system > component GET3 (2); Protein translocation > endoplasmic reticulum > GET post-translational insertion system > component GET1 (1); Protein translocation > endoplasmic reticulum > GET post-translational insertion system > GET4-GET5 scaffold subcomplex (2)

Protein translocation > endoplasmic reticulum > GET post-translational insertion system > component GET3 (2):
LOC112290952, LOC112294833

Protein translocation > endoplasmic reticulum > GET post-translational insertion system > component GET1 (1):
- LOC112285166 (protein GET1)

Protein translocation > endoplasmic reticulum > GET post-translational insertion system > GET4-GET5 scaffold subcomplex (2):
LOC112288527, LOC112284279
